Chromatin organisation > nucleosome remodeling > CHD chromatin remodeling activities > CHD3-type chromatin remodeling factor (PKL/PKR)
Spirodela polyrhiza, MapMan bin assignment (PLAZA 5.0)

Identifier: 12.4.7.2
Parent bin: Chromatin organisation > nucleosome remodeling > CHD chromatin remodeling activities

Genes assigned to this bin (1):
- Spipo7G0028200
